A KEGG organism pathway
Organism: Gallionella capsiferriformans (Prokaryotes > Bacteria > Betaproteobacteria > Gallionella)
Projected from a reference pathway through KEGG orthologs, so not all of it need apply to this organism.

Reaction sequence 1
1) D-Glucose 1-phosphate => dTDP-glucose. dTTP + D-Glucose 1-phosphate <=> Diphosphate + dTDP-glucose (R02328, EC 2.7.7.24). Catalysed by glucose-1-phosphate thymidylyltransferase: Galf_2827.
2) dTDP-glucose => dTDP-4-oxo-6-deoxy-D-glucose. dTDP-glucose <=> dTDP-4-oxo-6-deoxy-D-glucose + H2O (R06513, EC 4.2.1.46). Catalysed by dTDP-glucose 4,6-dehydratase: Galf_2830.
3) dTDP-4-oxo-6-deoxy-D-glucose <=> dTDP-4-dehydro-beta-L-rhamnose (R06514, EC 5.1.3.13). Catalysed by dTDP-4-dehydrorhamnose 3,5-epimerase: Galf_2826.
4) dTDP-4-dehydro-beta-L-rhamnose => dTDP-L-rhamnose. dTDP-L-rhamnose + NADP+ <=> dTDP-4-dehydro-beta-L-rhamnose + NADPH + H+ (R02777, EC 1.1.1.133). Catalysed by dTDP-4-dehydrorhamnose reductase: Galf_1096, Galf_2829, Galf_2834.

Name of this pathway: Polyketide sugar unit biosynthesis - Gallionella capsiferriformans
KEGG pathway gca00523
Class: Metabolism > Metabolism of terpenoids and polyketides

Modules complete in this genome
dTDP-L-Rha biosynthesis, Glc-1P => dTDP-L-Rha (M00793)
